Folate transport and metabolism - Magallana gigas (Pacific oyster)
KEGG pathway crg04981
Organism: Magallana gigas (Pacific oyster) (Eukaryotes > Animals > other Protostomes > Mollusks)
Projected from a reference pathway through KEGG orthologs, so not all of it need apply to this organism.
Class: Organismal Systems > Digestive system

## Genes
- 105344083: dihydrofolate reductase isoform X1 [K00287; EC 1.5.1.3]
- 109620684: dihydrofolate reductase-like [K00287; EC 1.5.1.3]
- 105345937: C-1-tetrahydrofolate synthase, cytoplasmic [K00288; EC 1.5.1.5, 3.5.4.9, 6.3.4.3]
- 105318322: betaine--homocysteine S-methyltransferase 1 [K00544; EC 2.1.1.5]
- 105339575: betaine--homocysteine S-methyltransferase 1 [K00544, K00547; EC 2.1.1.5, 2.1.1.10]
- 105339804: S-methylmethionine--homocysteine S-methyltransferase BHMT2 [K00544; EC 2.1.1.5]
- 105318319: S-methylmethionine--homocysteine S-methyltransferase BHMT2 isoform X1 [K00547; EC 2.1.1.10]
- 105329125: S-methylmethionine--homocysteine S-methyltransferase BHMT2 [K00547; EC 2.1.1.10]
- 105344587: homocysteine S-methyltransferase YbgG [K00547; EC 2.1.1.10]
- 105340692: methionine synthase [K00548; EC 2.1.1.13]
- 105330956: thymidylate synthase [K00560; EC 2.1.1.45]
- 105323187: serine hydroxymethyltransferase, mitochondrial [K00600; EC 2.1.2.1]
- 105333843: serine hydroxymethyltransferase, cytosolic isoform X1 [K00600; EC 2.1.2.1]
- 105339235: folylpolyglutamate synthase, mitochondrial isoform X1 [K01930; EC 6.3.2.17]
- 105330104: 5-formyltetrahydrofolate cyclo-ligase [K01934; EC 6.3.3.2]
- 105318659: multidrug resistance-associated protein 1 [K05665; EC 7.6.2.3]
- 105318660: multidrug resistance-associated protein 1 isoform X1 [K05665; EC 7.6.2.3]
- 105321656: multidrug resistance-associated protein 1 [K05665; EC 7.6.2.3]
- 105331196: multidrug resistance-associated protein 1 [K05665; EC 7.6.2.3]
- 105340715: multidrug resistance-associated protein 1 isoform X1 [K05665; EC 7.6.2.3]
- 105326077: ATP-binding cassette sub-family C member 4 isoform X2 [K05673]
- 105337546: ATP-binding cassette sub-family C member 4 [K05673]
- 136271740: ATP-binding cassette sub-family C member 4-like [K05673]
- 136273171: ATP-binding cassette sub-family C member 4-like isoform X1 [K05673]
- 105327947: uncharacterized protein [K05681]
- 105332392: uncharacterized protein [K05681]
- 105334117: broad substrate specificity ATP-binding cassette transporter ABCG2 [K05681]
- 105341077: uncharacterized protein [K05681]
- 105341512: uncharacterized protein isoform X1 [K05681]
- 105347496: uncharacterized protein [K05681]
- 136269961: uncharacterized protein [K05681]
- 136269962: uncharacterized protein [K05681]
- 105339388: solute carrier organic anion transporter family, member 2B [K14352]
- 105349101: glutamate carboxypeptidase 2 isoform X1 [K14592; EC 3.4.17.21]
- 105326293: proton-coupled folate transporter [K14613]
- 105330974: solute carrier family 46 member 3 isoform X1 [K14613]
- 105333109: solute carrier family 46 member 3 [K14613]
- 105338416: proton-coupled folate transporter [K14613]
- 105341133: solute carrier family 46 member 3 [K14613]
- 105340188: methylenetetrahydrofolate reductase [K25004; EC 1.5.1.53]
